Lipopolysaccharide biosynthesis in Paraburkholderia fynbosensis

Class: Bacterial outer membrane biogenesis. Proteins placed by automatic annotation (unreviewed entries).

Member: 3-deoxy-8-phosphooctulonate synthase (EC 2.5.1.55). Genes: kdsA (LMG27177_03146, A0A6J5G4S9)
  D-arabinose 5-phosphate + phosphoenolpyruvate + H2O = 3-deoxy-alpha-D-manno-2-octulosonate-8-phosphate + phosphate [RHEA:14053]
